# RNA biosynthesis > RNA polymerase II-dependent transcription > transcription co-activation > SAGA complex > HAT histone acetyltransferase module > component ADA2

Organism: Olea europaea
Source: MapMan bin assignment (PLAZA 5.0)

Genes assigned to this bin (2):
- Oeu064359.1
- Oeu057032.1

Identifier: 15.3.4.3.1.2
Parent bin: RNA biosynthesis > RNA polymerase II-dependent transcription > transcription co-activation > SAGA complex > HAT histone acetyltransferase module
